Phytohormone action > abscisic acid
Chara braunii, MapMan bin assignment (PLAZA 5.0)

Identifier: 11.1
Parent bin: Phytohormone action
Child terms with annotated genes: Phytohormone action > abscisic acid > biosynthesis (3); Phytohormone action > abscisic acid > perception and signalling (5)

Phytohormone action > abscisic acid > biosynthesis (3):
CBR_g2783, CBR_g3946, CBR_g6363

Phytohormone action > abscisic acid > perception and signalling (5):
CBR_g6691, CBR_g16035, CBR_g40549, CBR_g17961, CBR_g72647
